KBase model GCF_001185205.1: Exchange and demand reactions
Organism: Devosia sp. H5989
85 reactions.

Boundary reactions, extracellular space, leaves the system: Gly-Gln; Amylotriose; BET; Gly-Cys; L-Aspartate; Ubiquinone-8; Sulfoacetate; hexanesulfonate; Gly-Met; Taurine; Spermidine; Maltohexaose; L-Cysteate; gly-asp-L; Vitamin B12; Fumarate; Gly-Phe; Thyminose; Glycerol-3-phosphate; Isethionate; Thiamin; Hg2+; Maltose; MOPS; Ala-His; Cys-Gly; H2S2O3; L-Valine; Ala-Gln; Cd2+; BIOT; LACT; L-alanylglycine; Cbl; Ala-Leu; L-Glutamate; L-Histidine; L-Arabinose; Pb; CO2; Succinate; Vitamin B12r; Gly-Tyr; methanesulfonate; ala-L-asp-L; Gly-Leu; ala-L-glu-L; L-Lysine; Ferrichrome; gly-glu-L; met-L-ala-L; Xylose; Aminoethanol; L-Leucine; Ubiquinol-8; 4-Hydroxy-benzylalcohol; D-Ribose; gly-pro-L; Putrescine; L-Proline; ethanesulfonate; L-Isoleucine; butanesulfonate; Choline; ala-L-Thr-L; gly-asn-L.

Boundary reactions, extracellular space, both ways: Ca2+; O2; H+; Sulfate; Mn2+; Cl-; fe3; K+; Co2+; Phosphate; Cu2+; Zn2+; Mg; D-Glucose; NH3; Na+; H2O.

Boundary reactions, cytosol, leaves the system: Biomass; glycogen(n-1).